A KEGG organism pathway
Organism: Teleopsis dalmanni (Malaysian stalk-eyed fly) (Eukaryotes > Animals > Insects > Diptera)
Genes are placed on KEGG's reference pathway by orthology. The organism may not use every step.

Reaction sequence 1 (genes listed for only part of it)
(1) Ammonia => L-Glutamine. ATP + L-Glutamate + Ammonia <=> ADP + Orthophosphate + L-Glutamine (R00253, EC 6.3.1.2). Catalysed by glutamine synthetase: 119670133, Gs2 (119671573), Gs1 (119688102).
(2) L-Glutamine => Carbamoyl phosphate. 2 ATP + L-Glutamine + HCO3- + H2O <=> 2 ADP + Orthophosphate + L-Glutamate + Carbamoyl phosphate (R00575, EC 6.3.5.5). Catalysed by carbamoyl-phosphate synthase / aspartate carbamoyltransferase / dihydroorotase: rudimentary (119671241).
(3) Carbamoyl phosphate => L-Citrulline. Reaction R01398. No gene is listed for this step.
(4) L-Citrulline => N-(L-Arginino)succinate. ATP + L-Citrulline + L-Aspartate <=> AMP + Diphosphate + N-(L-Arginino)succinate (R01954, EC 6.3.4.5). Catalysed by argininosuccinate synthase: Ass (119666583).
(5) N-(L-Arginino)succinate => L-Arginine. N-(L-Arginino)succinate <=> Fumarate + L-Arginine (R01086, EC 4.3.2.1). Catalysed by argininosuccinate lyase: Argl (119687833).
(6) L-Arginine => CO2 + Ammonia. Reaction R13308. No gene is listed for this step.

Further reactions
* N-Acetylornithine => L-Ornithine. N-Acetylornithine + H2O <=> Acetate + L-Ornithine (R00669, EC 3.5.1.14). Catalysed by aminoacylase: 119666856, 119670594, 119670595.
* L-Arginine => L-Ornithine + Urea. L-Arginine + H2O <=> L-Ornithine + Urea (R00551, EC 3.5.3.1). Catalysed by arginase: arg (119669507).
* L-Glutamate <=> Ammonia. L-Glutamate + NAD+ + H2O <=> 2-Oxoglutarate + Ammonia + NADH + H+ (R00243, EC 1.4.1.3). Catalysed by glutamate dehydrogenase (NAD(P)+): 119662189, 119683518, 119683519, 119683544, 119688832.
* L-Glutamate <=> Ammonia. L-Glutamate + NADP+ + H2O <=> 2-Oxoglutarate + Ammonia + NADPH + H+ (R00248, EC 1.4.1.3). Catalysed by glutamate dehydrogenase (NAD(P)+): 119662189, 119683518, 119683519, 119683544, 119688832.
* L-Arginine <=> L-Citrulline. 2 L-Arginine + 4 Oxygen + 3 NADPH + 3 H+ <=> 2 Nitric oxide + 2 L-Citrulline + 3 NADP+ + 4 H2O (R00557, EC 1.14.13.39). Catalysed by nitric-oxide synthase, brain: Nos (119688971).
* L-Glutamine => Ammonia. L-Glutamine + H2O <=> L-Glutamate + Ammonia (R00256, EC 3.5.1.2, 6.3.5.5). Catalysed by glutaminase: GLS (119683665); carbamoyl-phosphate synthase / aspartate carbamoyltransferase / dihydroorotase: rudimentary.
* 2-Oxoglutarate => L-Glutamate. L-Alanine + 2-Oxoglutarate <=> Pyruvate + L-Glutamate (R00258, EC 2.6.1.2). Catalysed by alanine transaminase: 119671025.
* 2-Oxoglutarate => L-Glutamate. L-Aspartate + 2-Oxoglutarate <=> Oxaloacetate + L-Glutamate (R00355, EC 2.6.1.1). Catalysed by aspartate aminotransferase, cytoplasmic: 119667779, 119668083, 119671938, 119672937; aspartate aminotransferase, mitochondrial: Got2 (119689616).

The pathway described above: Arginine biosynthesis - Teleopsis dalmanni (Malaysian stalk-eyed fly)
KEGG pathway tda00220
Class: Metabolism > Amino acid metabolism
